Pediococcus acidilactici P72N
=============================

Carbohydrate-active enzymes of this genome, by CAZy family (locus or protein name [GenBank protein]).
Taxonomy ID: 1254
Lineage: cellular organisms; Bacteria; Bacillati; Bacillota; Bacilli; Lactobacillales; Lactobacillaceae; Pediococcus; group; Pediococcus acidilactici
Glycoside Hydrolases (GH) in 31 proteins; GlycosylTransferases (GT) in 26 proteins; Carbohydrate Esterases (CE) in 2 proteins; Auxiliary Activitys (AA) in 1 proteins; Carbohydrate-Binding Modules (CBM) in 6 proteins

GH1 (7): SGW12_06600 [WQS05946.1]; SGW12_05795 [WQS05796.1]; SGW12_00920 [WQS06639.1]; SGW12_05020 [WQS05650.1]; SGW12_02890 [WQS07014.1]; SGW12_03520 [WQS07109.1]; SGW12_03075 [WQS07048.1]
GH2 (2): SGW12_01505 (EbgA) [WQS06747.1]; SGW12_02775 [WQS06993.1]
GH3 (1): SGW12_03090 [WQS07051.1]
GH13 (1): SGW12_03195 (TreC) [WQS07070.1]
GH25 (2): SGW12_01745 [WQS06795.1]; SGW12_03465 [WQS07098.1]
GH29 (1): SGW12_06370 [WQS05904.1]
GH31 (2): SGW12_05470 (YicI) [WQS05735.1]; SGW12_07300 [WQS06081.1]
GH38 (2): SGW12_02835 [WQS07005.1]; SGW12_02900 [WQS07016.1]
GH43 (1): SGW12_05315 [WQS05704.1]
GH43+CBM91 (1): SGW12_06745 [WQS05975.1]
GH63 (1): SGW12_03540 [WQS07113.1]
GH73 (2): SGW12_04145 [WQS07222.1]; SGW12_08615 [WQS06318.1]
GH78 (2): SGW12_02470 [WQS06933.1]; SGW12_02965 [WQS07028.1]
GH123 (1): SGW12_03065 [WQS07046.1]
GH125 (1): SGW12_02830 [WQS07004.1]
GH126 (1): SGW12_04895 [WQS05625.1]
GH170 (2): SGW12_05235 [WQS05688.1]; SGW12_06360 [WQS05902.1]
GT2 (9): SGW12_07485 [WQS06117.1]; SGW12_03585 [WQS07374.1]; SGW12_07000 [WQS06026.1]; SGW12_05715 [WQS05783.1]; SGW12_05800 [WQS05797.1]; SGW12_04880 [WQS05622.1]; SGW12_07005 [WQS06027.1]; SGW12_07500 [WQS06120.1]; SGW12_07470 [WQS06114.1]
GT4 (6): SGW12_08750 [WQS06345.1]; SGW12_06505 [WQS05928.1]; SGW12_05260 [WQS05693.1]; SGW12_05265 [WQS05694.1]; SGW12_03390 [WQS07084.1]; SGW12_03395 [WQS07085.1]
GT8+GT8 (2): SGW12_05295 [WQS05700.1]; SGW12_03775 [WQS07156.1]
GT14 (1): SGW12_03600 (fragment) [WQS07124.1]
GT26 (2): SGW12_07870 [WQS06182.1]; SGW12_06470 [WQS05921.1]
GT28 (1): SGW12_00185 (MurG) [WQS06498.1]
GT51 (2): SGW12_02690 [WQS06977.1]; SGW12_01425 [WQS06731.1]
GT111 (1): SGW12_03605 [WQS07125.1]
GT119 (2): SGW12_09000 [WQS06392.1]; SGW12_00340 [WQS06528.1]
CE9 (2): SGW12_07860 (NagA) [WQS06180.1]; SGW12_06695 (NagA) [WQS05965.1]
AA10 (1): SGW12_03670 [WQS07138.1]
CBM50 (3): SGW12_00810 [WQS06618.1]; SGW12_06040 [WQS05842.1]; SGW12_08795 [WQS06354.1]
CBM50+CBM50 (1): SGW12_00300 [WQS06520.1]
CBM50+GHnc (1): SGW12_08790 [WQS06353.1]